O-Antigen repeat unit biosynthesis - Enterococcus hirae
KEGG pathway ehr00542
Organism: Enterococcus hirae (Prokaryotes > Bacteria > Bacilli > Enterococcus)
Derived from the reference map by orthology, which does not show that the pathway is active here.
Class: Metabolism > Glycan biosynthesis and metabolism

O-antigen is a repetitive glycan polymer synthesized as the most variable part in the lipopolysaccharide (LPS) biosynthesis (map00541). Structural diversity of O-antigen repeat units results from genetic diversity as summarized here for completely sequenced Escherichia coli genomes, many of which are for pathogenic strains.

Genes:
- EHR_00215: glycosyl transferase, group 4 family protein [K02851; EC 2.7.8.33, 2.7.8.35]
